Organism: Marchantia polymorpha
Source: MapMan bin assignment (MapMan store resource 538)

Genes assigned to this bin (1):
- mapoly0061s0094

MapMan bin: RNA processing > RNA modification > mRNA methylation > adenosine N6-methylation > adenosine N6-methyltransferase complex > regulatory component FIP37
Identifier: 16.2.5.1.1.3
Parent bin: RNA processing > RNA modification > mRNA methylation > adenosine N6-methylation > adenosine N6-methyltransferase complex
